Organism: Chryseobacterium arachidis. Proteins placed by automatic annotation (unreviewed entries).

Sub-pathway: CDP-diacylglycerol from sn-glycerol 3-phosphate
Step 3 of 3: phosphatidate cytidylyltransferase (EC 2.7.7.41). Genes: SAMN05443633_102394 (A0A1M4XR29), SAMN05443633_103292 (A0A1M4ZWK3)
  a 1,2-diacyl-sn-glycero-3-phosphate + CTP + H(+) = a CDP-1,2-diacyl-sn-glycerol + diphosphate [RHEA:16229]

Pathway: CDP-diacylglycerol biosynthesis (phospholipid metabolism) in Chryseobacterium arachidis.
